# Lipid metabolism > lipid degradation > sphingolipid degradation > sphingosine-1-phosphate lyase

Organism: Davidia involucrata
Source: MapMan bin assignment (PLAZA 5.0)

Genes assigned to this bin (1):
- Dinv17587

Identifier: 5.7.5.4
Parent bin: Lipid metabolism > lipid degradation > sphingolipid degradation
